Pathway: Two-component system - Candidatus Phytoplasma ziziphi
KEGG pathway pzi02020
Organism: Candidatus Phytoplasma ziziphi (Prokaryotes > Bacteria > Mycoplasmatota > Phytoplasma)
Projected from a reference pathway through KEGG orthologs, so not all of it need apply to this organism.
Class: Environmental Information Processing > Signal transduction

Two-component signal transduction systems enable bacteria to sense, respond, and adapt to changes in their environment or in their intracellular state. Each two-component system consists of a sensor protein-histidine kinase (HK) and a response regulator (RR). In the prototypical two-component pathway, the sensor HK phosphorylates its own conserved His residue in response to a signal(s) in the environment. Subsequently, the phosphoryl group of HK is transferred onto a specific Asp residue on the RR. The activated RR can then effect changes in cellular physiology, often by regulating gene expression. Two-component pathways thus often enable cells to sense and respond to stimuli by inducing changes in transcription.

Genes
* dnaA (CWO85_01360): chromosomal replication initiator protein DnaA [K02313]
* CWO85_01430: NAD-dependent malic enzyme [K00027; EC 1.1.1.38]
* CWO85_00750: malate:citrate symporter [K11616]
* CWO85_03515: malate:citrate symporter [K11616]
